Organism: Vigna angularis

Inferred computationally, by protein orthology, from the curated rice pathway; names of forms and residue numbers follow that pathway's proteins.

Steps in order:

(1) ent-copalyl diphosphate synthase
Reaction: geranylgeranyl diphosphate → ent-copalyl diphosphate
Takes place in: plastid stroma
Enzyme or catalyst: Homologues of ent-kaurene synthase [chloroplast], ent-copalyl diphosphate synthase activity (EC 5.5.1.13)
Where:
  geranylgeranyl diphosphate = 2-trans,6-trans,10-trans-geranylgeranyl diphosphate
  ent-copalyl diphosphate = 5beta,9alpha,10alpha-labda-8(20),13-dien-15-yl diphosphate
  Homologues of ent-kaurene synthase = any of LR48_Vigan50s001300, LR48_Vigan50s001500
Followed by: step 2

(2) Ent-kaurene synthase
Reaction: ent-copalyl diphosphate [plastid stroma] → PPi [chloroplast] + ent-kaur-16-ene [plastid stroma]
Enzyme or catalyst: LR48_Vigan05g034400 [chloroplast], ent-kaurene synthase activity (EC 4.2.3.19)
Where:
  ent-kaur-16-ene = ent-kaurene

Members (3): LR48_Vigan05g034400, LR48_Vigan50s001300, LR48_Vigan50s001500

Pathway: Ent-kaurene biosynthesis
Plant Reactome R-VAN-1119348; GO: ent-kaurene biosynthetic process (GO:0033332)

Parent pathway: Secondary metabolism